Pyridoxine 5'-phosphate biosynthesis in Allobosea lathyri

Class: Cofactor biosynthesis. Proteins placed by automatic annotation (unreviewed entries).

Sub-pathway: pyridoxine 5'-phosphate from D-erythrose 4-phosphate
Step 4 of 5: 4-hydroxythreonine-4-phosphate dehydrogenase (EC 1.1.1.262). Genes: pdxA (SAMN04488115_102444, A0A1H5VUT8)
  4-(phosphooxy)-L-threonine + NAD(+) = 3-amino-2-oxopropyl phosphate + CO2 + NADH [RHEA:32275]
Step 5 of 5: pyridoxine 5'-phosphate synthase (EC 2.6.99.2). Genes: pdxJ (SAMN04488115_11046, A0A1H6CF34)
  3-amino-2-oxopropyl phosphate + 1-deoxy-D-xylulose 5-phosphate = pyridoxine 5'-phosphate + phosphate + 2 H2O + H(+) [RHEA:15265]
